Organism: Eragrostis curvula
Source: MapMan bin assignment (PLAZA 5.0)

Genes assigned to this bin (8):
EJB05_06346, EJB05_07740, EJB05_11144, EJB05_12477, EJB05_17885, EJB05_17886, EJB05_22491, EJB05_37500

MapMan bin: RNA biosynthesis > transcriptional regulation > transcription factor (CAMTA)
Identifier: 15.5.26
Parent bin: RNA biosynthesis > transcriptional regulation
